EMBL GEMs Acinetobacter harbinensis HITLi 7: Transport, Inner Membrane
Organism: Acinetobacter harbinensis HITLi 7
139 reactions and 46 genes.
The model file names no subsystems; reactions are grouped by the subsystem or pathway that their identifiers have in BiGG, VMH, KEGG or MetaCyc, so a group may be only a fragment of its pathway.

1. 1,2 diacylglycerol transport via flipping (periplasm to cytoplasm, n-C14:0)
   1,2-Diacyl-sn-glycerol (ditetradecanoyl, n-C14:0) [periplasm] => 1,2-Diacyl-sn-glycerol (ditetradecanoyl, n-C14:0) [cytosol]

2. 1,2 diacylglycerol transport via flipping (periplasm to cytoplasm, n-C14:1)
   1,2-Diacyl-sn-glycerol (ditetradec-7-enoyl, n-C14:1) [periplasm] => 1,2-Diacyl-sn-glycerol (ditetradec-7-enoyl, n-C14:1) [cytosol]

3. 1,2 diacylglycerol transport via flipping (periplasm to cytoplasm, n-C16:1)
   1,2-Diacyl-sn-glycerol (dihexadec-9-enoyl, n-C16:1) [periplasm] => 1,2-Diacyl-sn-glycerol (dihexadec-9-enoyl, n-C16:1) [cytosol]

4. 1,2 diacylglycerol transport via flipping (periplasm to cytoplasm, n-C18:1)
   1,2-Diacyl-sn-glycerol (dioctadec-11-enoyl, n-C18:1) [periplasm] => 1,2-Diacyl-sn-glycerol (dioctadec-11-enoyl, n-C18:1) [cytosol]

5. 2-Acyl-sn-glycero-3-phosphoethanolamine (n-C12:0) transporter via facilitated diffusion (periplasm)
   2-Acyl-sn-glycero-3-phosphoethanolamine (n-C12:0) [periplasm] => 2-Acyl-sn-glycero-3-phosphoethanolamine (n-C12:0) [cytosol]

6. 2-Acyl-sn-glycero-3-phosphoethanolamine (n-C14:0) transporter via facilitated diffusion (periplasm)
   2-Acyl-sn-glycero-3-phosphoethanolamine (n-C14:0) [periplasm] => 2-Acyl-sn-glycero-3-phosphoethanolamine (n-C14:0) [cytosol]

7. 2-Acyl-sn-glycero-3-phosphoethanolamine (n-C14:1) transporter via facilitated diffusion (periplasm)
   2-Acyl-sn-glycero-3-phosphoethanolamine (n-C14:1) [periplasm] => 2-Acyl-sn-glycero-3-phosphoethanolamine (n-C14:1) [cytosol]

8. 2-Acyl-sn-glycero-3-phosphoethanolamine (n-C16:1) transporter via facilitated diffusion (periplasm)
   2-Acyl-sn-glycero-3-phosphoethanolamine (n-C16:1) [periplasm] => 2-Acyl-sn-glycero-3-phosphoethanolamine (n-C16:1) [cytosol]

9. 2-Acyl-sn-glycero-3-phosphoethanolamine (n-C18:0) transporter via facilitated diffusion (periplasm)
   2-Acyl-sn-glycero-3-phosphoethanolamine (n-C18:0) [periplasm] => 2-Acyl-sn-glycero-3-phosphoethanolamine (n-C18:0) [cytosol]

10. 2-Acyl-sn-glycero-3-phosphoethanolamine (n-C18:1) transporter via facilitated diffusion (periplasm)
   2-Acyl-sn-glycero-3-phosphoethanolamine (n-C18:1) [periplasm] => 2-Acyl-sn-glycero-3-phosphoethanolamine (n-C18:1) [cytosol]

11. 2-Acyl-sn-glycero-3-phosphoglycerol (n-C12:0) transporter via facilitated diffusion (periplasm)
   2-Acyl-sn-glycero-3-phosphoglycerol (n-C12:0) [periplasm] => 2-Acyl-sn-glycero-3-phosphoglycerol (n-C12:0) [cytosol]

12. 2-Acyl-sn-glycero-3-phosphoglycerol (n-C14:0) transporter via facilitated diffusion (periplasm)
   2-Acyl-sn-glycero-3-phosphoglycerol (n-C14:0) [periplasm] => 2-Acyl-sn-glycero-3-phosphoglycerol (n-C14:0) [cytosol]

13. 2-Acyl-sn-glycero-3-phosphoglycerol (n-C14:1) transporter via facilitated diffusion (periplasm)
   2-Acyl-sn-glycero-3-phosphoglycerol (n-C14:1) [periplasm] => 2-Acyl-sn-glycero-3-phosphoglycerol (n-C14:1) [cytosol]

14. 2-Acyl-sn-glycero-3-phosphoglycerol (n-C16:0) transporter via facilitated diffusion (periplasm)
   2-Acyl-sn-glycero-3-phosphoglycerol (n-C16:0) [periplasm] => 2-Acyl-sn-glycero-3-phosphoglycerol (n-C16:0) [cytosol]

15. 2-Acyl-sn-glycero-3-phosphoglycerol (n-C16:1) transporter via facilitated diffusion (periplasm)
   2-Acyl-sn-glycero-3-phosphoglycerol (n-C16:1) [periplasm] => 2-Acyl-sn-glycero-3-phosphoglycerol (n-C16:1) [cytosol]

16. 2-Acyl-sn-glycero-3-phosphoglycerol (n-C18:0) transporter via facilitated diffusion (periplasm)
   2-Acyl-sn-glycero-3-phosphoglycerol (n-C18:0) [periplasm] => 2-Acyl-sn-glycero-3-phosphoglycerol (n-C18:0) [cytosol]

17. 2-Acyl-sn-glycero-3-phosphoglycerol (n-C18:1) transporter via facilitated diffusion (periplasm)
   2-Acyl-sn-glycero-3-phosphoglycerol (n-C18:1) [periplasm] => 2-Acyl-sn-glycero-3-phosphoglycerol (n-C18:1) [cytosol]

18. 3,4DHBZ1t LPAREN pp RPAREN
   H+ [periplasm] + 3,4-Dihydroxybenzoate [periplasm] <=> H+ [cytosol] + 3,4-Dihydroxybenzoate [cytosol]
   Genes: WP_039620551.1

19. 4 hydroxyphenylacetate transport in via proton symport periplasm
   H+ [periplasm] + 4-Hydroxyphenylacetate [periplasm] => H+ [cytosol] + 4-Hydroxyphenylacetate [cytosol]

20. Acetoacetate transport via proton symport  (periplasm)
   Acetoacetate [periplasm] + H+ [periplasm] <=> Acetoacetate [cytosol] + H+ [cytosol]
   Genes: WP_039622305.1

21. Acetaldehyde reversible transport (periplasm)
   Acetaldehyde [periplasm] <=> Acetaldehyde [cytosol]
   Genes: none (spontaneous)

22. Acetate reversible transport via proton symport (periplasm)
   Acetate [periplasm] + H+ [periplasm] <=> Acetate [cytosol] + H+ [cytosol]
   Genes: WP_039622879.1

23. Na+/Acetate symport (periplasm)
   Acetate [periplasm] + Sodium [periplasm] <=> Acetate [cytosol] + Sodium [cytosol]
   Genes: WP_039620181.1

24. Adenine transport via proton symport (reversible) (periplasm)
   Adenine [periplasm] + H+ [periplasm] <=> Adenine [cytosol] + H+ [cytosol]
   Genes: WP_039622863.1 or WP_039623546.1

25. 2-oxoglutarate reversible transport via symport (periplasm)
   2-Oxoglutarate [periplasm] + H+ [periplasm] <=> 2-Oxoglutarate [cytosol] + H+ [cytosol]
   Genes: WP_039621569.1

26. L-alanine transport in via proton symport (periplasm)
   L-Alanine [periplasm] + H+ [periplasm] => L-Alanine [cytosol] + H+ [cytosol]
   Genes: WP_039623167.1

27. L-arginine transport out via proton antiport (cytoplasm to periplasm)
   L-Arginine [cytosol] + H+ [periplasm] => H+ [cytosol] + L-Arginine [periplasm]
   Genes: WP_039623059.1

28. Aspartate transport via proton symport (2 H) (periplasm)
   L-Aspartate [periplasm] + 2 H+ [periplasm] => L-Aspartate [cytosol] + 2 H+ [cytosol]
   Genes: WP_039622879.1

29. L-aspartate transport in via proton symport (periplasm)
   L-Aspartate [periplasm] + H+ [periplasm] => L-Aspartate [cytosol] + H+ [cytosol]
   Genes: WP_039619857.1

30. Beta-alanine transport in via proton symport (periplasm)
   Beta-Alanine [periplasm] + H+ [periplasm] => Beta-Alanine [cytosol] + H+ [cytosol]
   Genes: WP_039623167.1

31. Butanol transport via proton symport (periplasm)
   H+ [periplasm] + Butanol [periplasm] <=> H+ [cytosol] + Butanol [cytosol]

32. Butyrate transport via proton symport, reversible (periplasm)
   Butyrate (n-C4:0) [periplasm] + H+ [periplasm] <=> Butyrate (n-C4:0) [cytosol] + H+ [cytosol]
   Genes: WP_039622305.1

33. Benzoate transport in via proton symport (periplasm)
   H+ [periplasm] + Benzoate [periplasm] => H+ [cytosol] + Benzoate [cytosol]
   Genes: WP_039622298.1 or WP_039622879.1

34. Choline transport via proton symport (periplasm)
   Choline [periplasm] + H+ [periplasm] => Choline [cytosol] + H+ [cytosol]
   Genes: WP_039622340.1 or WP_039624209.1

35. Chitobiose transport via PEP:Pyr PTS (periplasm)
   Phosphoenolpyruvate [cytosol] + N,N'-diacetylchitobiose [periplasm] => Diacetylchitobiose-6-phosphate [cytosol] + Pyruvate [cytosol]
   Genes: WP_039620921.1

36. CO2 transporter via diffusion (periplasm)
   CO2 [periplasm] <=> CO2 [cytosol]
   Genes: none (spontaneous)

37. Chromate transport via ABC system (periplasm)
   ATP [cytosol] + H2O [cytosol] + Chromate [periplasm] => ADP [cytosol] + H+ [cytosol] + Phosphate [cytosol] + Chromate [cytosol]
   Genes: WP_039620022.1 and WP_039623046.1 and WP_039623047.1 and WP_039623048.1

38. Cytosine transport in via proton symport (periplasm)
   Cytosine [periplasm] + H+ [periplasm] => Cytosine [cytosol] + H+ [cytosol]

39. Copper transport via ABC system (periplasm), EC 3.6.3.4
   ATP [cytosol] + H2O [cytosol] + Cu2+ [periplasm] => ADP [cytosol] + Cu2+ [cytosol] + H+ [cytosol] + Phosphate [cytosol]

40. Cytidine transport in via proton symport (periplasm)
   Cytidine [periplasm] + H+ [periplasm] <=> Cytidine [cytosol] + H+ [cytosol]

41. D-alanine transport in via proton symport (periplasm)
   D-Alanine [periplasm] + H+ [periplasm] => D-Alanine [cytosol] + H+ [cytosol]
   Genes: WP_039623167.1

42. D-lactate transport via proton symport (periplasm)
   H+ [periplasm] + D-Lactate [periplasm] <=> H+ [cytosol] + D-Lactate [cytosol]
   Genes: WP_039621700.1

43. D-serine transport in via proton symport (periplasm)
   H+ [periplasm] + D-Serine [periplasm] => H+ [cytosol] + D-Serine [cytosol]
   Genes: WP_039623167.1

44. Ethanol reversible transport via diffusion (periplasm)
   Ethanol [periplasm] <=> Ethanol [cytosol]
   Genes: none (spontaneous)

45. Fatty-acid--CoA ligase (isobutanoate transport via vectoral Co-A coupling)
   ATP [cytosol] + CoA [cytosol] + H+ [periplasm] + Isobutyrate [periplasm] => AMP [cytosol] + H+ [cytosol] + Diphosphate [cytosol] + Isobutyryl-CoA [cytosol]

46. Formaldehyde transport via diffusion (periplasm)
   Formaldehyde [periplasm] <=> Formaldehyde [cytosol]
   Genes: none (spontaneous)

47. Iron (II) transport via ABC system (GTP) (periplasm)
   GTP [cytosol] + H2O [cytosol] + Fe2+ [periplasm] => Fe2+ [cytosol] + GDP [cytosol] + H+ [cytosol] + Phosphate [cytosol]
   Genes: WP_039623028.1

48. Iron (III) transport via ABC system (GTP) (periplasm)
   GTP [cytosol] + H2O [cytosol] + Fe3+ [periplasm] => Fe3+ [cytosol] + GDP [cytosol] + H+ [cytosol] + Phosphate [cytosol]
   Genes: WP_039623028.1

49. Enterochelin transport (secretion)
   Enterochelin [cytosol] + H+ [periplasm] => H+ [cytosol] + Enterochelin [periplasm]
   Genes: WP_039621085.1

50. Fumarate transport via proton symport (2 H) (periplasm)
   Fumarate [periplasm] + 2 H+ [periplasm] => Fumarate [cytosol] + 2 H+ [cytosol]
   Genes: WP_039622879.1

51. Sn-glycerol-3-phosphocholine transport via ABC system (periplasm)
   ATP [cytosol] + H2O [cytosol] + Sn-Glycero-3-phosphocholine [periplasm] => ADP [cytosol] + Sn-Glycero-3-phosphocholine [cytosol] + H+ [cytosol] + Phosphate [cytosol]

52. Sn-glycerol-3-phosphoglycerol transport via ABC system (periplasm)
   ATP [cytosol] + H2O [cytosol] + Glycerophosphoglycerol [periplasm] => ADP [cytosol] + Glycerophosphoglycerol [cytosol] + H+ [cytosol] + Phosphate [cytosol]

53. Sn-glycerol-3-phosphoserine transport via ABC system (periplasm)
   ATP [cytosol] + H2O [cytosol] + Glycerophosphoserine [periplasm] => ADP [cytosol] + Glycerophosphoserine [cytosol] + H+ [cytosol] + Phosphate [cytosol]

54. D-glucuronate transport via proton symport, reversible (periplasm)
   D-Glucuronate [periplasm] + H+ [periplasm] <=> D-Glucuronate [cytosol] + H+ [cytosol]

55. L-glutamate transport via proton symport, reversible (periplasm)
   L-Glutamate [periplasm] + H+ [periplasm] <=> L-Glutamate [cytosol] + H+ [cytosol]
   Genes: WP_039619857.1

56. Na+/glutamate symport (periplasm)
   L-Glutamate [periplasm] + Sodium [periplasm] => L-Glutamate [cytosol] + Sodium [cytosol]
   Genes: WP_039623330.1

57. Glycine betaine transport via proton symport (periplasm)
   Glycine betaine [periplasm] + H+ [periplasm] => Glycine betaine [cytosol] + H+ [cytosol]
   Genes: WP_039624209.1

58. Sn-Glycerol 2-phosphate transport via ABC system (periplasm)
   ATP [cytosol] + H2O [cytosol] + Glycerol 2-phosphate [periplasm] => ADP [cytosol] + Glycerol 2-phosphate [cytosol] + H+ [cytosol] + Phosphate [cytosol]

59. Glycolate transport via proton symport, reversible (periplasm)
   Glycolate [periplasm] + H+ [periplasm] <=> Glycolate [cytosol] + H+ [cytosol]
   Genes: WP_039621700.1

60. Glycolate transport via sodium symport (periplasm)
   Glycolate [periplasm] + Sodium [periplasm] => Glycolate [cytosol] + Sodium [cytosol]
   Genes: WP_039620181.1

61. Glycerol transport via channel (periplasm)
   Glycerol [cytosol] <=> Glycerol [periplasm]
   Genes: none (spontaneous)

62. Glycine transport in via proton symport (periplasm)
   Glycine [periplasm] + H+ [periplasm] => Glycine [cytosol] + H+ [cytosol]
   Genes: WP_039623167.1 or WP_039624209.1

63. Guanine transport in via proton symport (periplasm)
   Guanine [periplasm] + H+ [periplasm] => Guanine [cytosol] + H+ [cytosol]
   Genes: WP_039623546.1

64. H2O transport via diffusion (periplasm)
   H2O [periplasm] <=> H2O [cytosol]
   Genes: none (spontaneous)

65. H2s transport (periplasm)
   Hydrogen sulfide [cytosol] => Hydrogen sulfide [periplasm]
   Genes: none (spontaneous)

66. 3-hydroxycinnamic acid transport via proton symport, reversible (periplasm)
   3-hydroxycinnamic acid [periplasm] + H+ [periplasm] <=> 3-hydroxycinnamic acid [cytosol] + H+ [cytosol]
   Genes: WP_052251697.1

67. Hexanoate transport via proton symport, reversible (periplasm)
   H+ [periplasm] + Hexanoate (n-C6:0) [periplasm] <=> H+ [cytosol] + Hexanoate (n-C6:0) [cytosol]
   Genes: WP_039622305.1

68. L-histidine reversible transport via proton symport (periplasm)
   H+ [periplasm] + L-Histidine [periplasm] <=> H+ [cytosol] + L-Histidine [cytosol]
   Genes: WP_039624147.1

69. L-homoserineserine efflux via proton symport
   L-Homoserine [cytosol] + H+ [periplasm] => H+ [cytosol] + L-Homoserine [periplasm]
   Genes: WP_039619930.1 or WP_039620610.1

70. 3-(3-hydroxyphenyl)propionate transport via proton symport, reversible (periplasm)
   3-(3-hydroxy-phenyl)propionate [periplasm] + H+ [periplasm] <=> 3-(3-hydroxy-phenyl)propionate [cytosol] + H+ [cytosol]
   Genes: WP_052251697.1

71. Indole transport via proton symport, irreversible (periplasm)
   H+ [cytosol] + Indole [cytosol] => H+ [periplasm] + Indole [periplasm]
   Genes: WP_039621451.1 or (WP_039621451.1 and WP_039623207.1) or (WP_039620756.1 and WP_039621451.1 and WP_039623207.1)

72. KDO(2)-lipid IV A transport via ABC system (periplasm)
   ATP [cytosol] + H2O [cytosol] + KDO(2)-lipid IV(A) [cytosol] => ADP [cytosol] + H+ [cytosol] + Phosphate [cytosol] + KDO(2)-lipid IV(A) [periplasm]
   Genes: WP_039622257.1

73. L-lactate reversible transport via proton symport (periplasm)
   H+ [periplasm] + L-Lactate [periplasm] <=> H+ [cytosol] + L-Lactate [cytosol]
   Genes: WP_039621700.1

74. D-Malate transport via proton symport (2 H) (periplasm)
   2 H+ [periplasm] + D-Malate [periplasm] => 2 H+ [cytosol] + D-Malate [cytosol]
   Genes: WP_039622879.1

75. Malate transport via proton symport (2 H) (periplasm)
   2 H+ [periplasm] + L-Malate [periplasm] => 2 H+ [cytosol] + L-Malate [cytosol]
   Genes: WP_039622879.1

76. Mannose-6-phosphate transport via phosphate antiport (periplasm)
   2 Phosphate [cytosol] + D-Mannose 6-phosphate [periplasm] => D-Mannose 6-phosphate [cytosol] + 2 Phosphate [periplasm]

77. Methanol reversible transport via diffusion (periplasm)
   Methanol [periplasm] <=> Methanol [cytosol]
   Genes: none (spontaneous)

78. L-methionine transport via ABC system (periplasm)
   ATP [cytosol] + H2O [cytosol] + L-Methionine [periplasm] => ADP [cytosol] + H+ [cytosol] + L-Methionine [cytosol] + Phosphate [cytosol]
   Genes: (WP_039621927.1 and WP_039621930.1) or (WP_039621927.1 and WP_039621930.1 and WP_039621932.1)

79. S-methylmethionine permease (periplasm)
   H+ [periplasm] + S-Methyl-L-methionine [periplasm] => H+ [cytosol] + S-Methyl-L-methionine [cytosol]
   Genes: WP_039621692.1

80. Nicotinic acid transport via proton symport  periplasm
   H+ [periplasm] + Nicotinate [periplasm] => H+ [cytosol] + Nicotinate [cytosol]

81. NMN permease (periplasm)
   NMN [periplasm] => NMN [cytosol]
   Genes: WP_039623309.1

82. Oxaloacetate transport via proton symport 2 H  periplasm
   2 H+ [periplasm] + Oxaloacetate [periplasm] => 2 H+ [cytosol] + Oxaloacetate [cytosol]
   Genes: WP_039619930.1 or WP_039622879.1

83. Orotate transport via proton symport (2 H) (periplasm)
   2 H+ [periplasm] + Orotate [periplasm] => 2 H+ [cytosol] + Orotate [cytosol]
   Genes: WP_039622879.1

84. Oxalate:Formate antiporter (periplasm)
   Formate [cytosol] + Oxalate [periplasm] <=> Oxalate [cytosol] + Formate [periplasm]

85. Phosphatidate transport via ABC system (n-C12:0, periplasm)
   ATP [cytosol] + H2O [cytosol] + 1,2-didodecanoyl-sn-glycerol 3-phosphate [cytosol] => ADP [cytosol] + H+ [cytosol] + Phosphate [cytosol] + 1,2-didodecanoyl-sn-glycerol 3-phosphate [periplasm]
   Genes: WP_039622257.1

86. Phosphatidate transport via ABC system (n-C14:0, periplasm)
   ATP [cytosol] + H2O [cytosol] + 1,2-ditetradecanoyl-sn-glycerol 3-phosphate [cytosol] => ADP [cytosol] + H+ [cytosol] + Phosphate [cytosol] + 1,2-ditetradecanoyl-sn-glycerol 3-phosphate [periplasm]
   Genes: WP_039622257.1

87. Phosphatidate transport via ABC system (n-C14:1, periplasm)
   ATP [cytosol] + H2O [cytosol] + 1,2-ditetradec-7-enoyl-sn-glycerol 3-phosphate [cytosol] => ADP [cytosol] + H+ [cytosol] + Phosphate [cytosol] + 1,2-ditetradec-7-enoyl-sn-glycerol 3-phosphate [periplasm]
   Genes: WP_039622257.1

88. Phosphatidate transport via ABC system (n-C16:0, periplasm)
   ATP [cytosol] + H2O [cytosol] + 1,2-dihexadecanoyl-sn-glycerol 3-phosphate [cytosol] => ADP [cytosol] + H+ [cytosol] + Phosphate [cytosol] + 1,2-dihexadecanoyl-sn-glycerol 3-phosphate [periplasm]
   Genes: WP_039622257.1

89. Phosphatidate transport via ABC system (n-C16:1, periplasm)
   ATP [cytosol] + H2O [cytosol] + 1,2-dihexadec-9-enoyl-sn-glycerol 3-phosphate [cytosol] => ADP [cytosol] + H+ [cytosol] + Phosphate [cytosol] + 1,2-dihexadec-9-enoyl-sn-glycerol 3-phosphate [periplasm]
   Genes: WP_039622257.1

90. Phosphatidate transport via ABC system (n-C18:0, periplasm)
   ATP [cytosol] + H2O [cytosol] + 1,2-dioctadecanoyl-sn-glycerol 3-phosphate [cytosol] => ADP [cytosol] + H+ [cytosol] + Phosphate [cytosol] + 1,2-dioctadecanoyl-sn-glycerol 3-phosphate [periplasm]
   Genes: WP_039622257.1

91. Phosphatidate transport via ABC system (n-C18:1, periplasm)
   ATP [cytosol] + H2O [cytosol] + 1,2-dioctadec-11-enoyl-sn-glycerol 3-phosphate [cytosol] => ADP [cytosol] + H+ [cytosol] + Phosphate [cytosol] + 1,2-dioctadec-11-enoyl-sn-glycerol 3-phosphate [periplasm]
   Genes: WP_039622257.1

92. Phenylacetic acid transport via sodium symport MSF
   Sodium [periplasm] + Phenylacetic acid [periplasm] <=> Sodium [cytosol] + Phenylacetic acid [cytosol]
   Genes: WP_039620181.1

93. Phosphatidylethanolamine transport via ABC system (n-C12:0, periplasm)
   ATP [cytosol] + H2O [cytosol] + Phosphatidylethanolamine (didodecanoyl, n-C12:0) [cytosol] => ADP [cytosol] + H+ [cytosol] + Phosphate [cytosol] + Phosphatidylethanolamine (didodecanoyl, n-C12:0) [periplasm]
   Genes: WP_039622257.1 or WP_039622684.1

94. Phosphatidylethanolamine transport via ABC system (n-C14:0, periplasm)
   ATP [cytosol] + H2O [cytosol] + Phosphatidylethanolamine (ditetradecanoyl, n-C14:0) [cytosol] => ADP [cytosol] + H+ [cytosol] + Phosphate [cytosol] + Phosphatidylethanolamine (ditetradecanoyl, n-C14:0) [periplasm]
   Genes: WP_039622257.1

95. Phosphatidylethanolamine transport via ABC system (n-C14:1, periplasm)
   ATP [cytosol] + H2O [cytosol] + Phosphatidylethanolamine (ditetradec-7-enoyl, n-C14:1) [cytosol] => ADP [cytosol] + H+ [cytosol] + Phosphate [cytosol] + Phosphatidylethanolamine (ditetradec-7-enoyl, n-C14:1) [periplasm]
   Genes: WP_039622257.1

96. Phosphatidylethanolamine transport via ABC system (n-C16:0, periplasm)
   ATP [cytosol] + H2O [cytosol] + Phosphatidylethanolamine (dihexadecanoyl, n-C16:0) [cytosol] => ADP [cytosol] + H+ [cytosol] + Phosphate [cytosol] + Phosphatidylethanolamine (dihexadecanoyl, n-C16:0) [periplasm]
   Genes: WP_039622257.1 or WP_039622684.1

97. Phosphatidylethanolamine transport via ABC system (n-C16:1, periplasm)
   ATP [cytosol] + H2O [cytosol] + Phosphatidylethanolamine (dihexadec-9enoyl, n-C16:1) [cytosol] => ADP [cytosol] + H+ [cytosol] + Phosphate [cytosol] + Phosphatidylethanolamine (dihexadec-9enoyl, n-C16:1) [periplasm]
   Genes: WP_039622257.1 or WP_039622684.1

98. Phosphatidylethanolamine transport via ABC system (n-C18:0, periplasm)
   ATP [cytosol] + H2O [cytosol] + Phosphatidylethanolamine (dioctadecanoyl, n-C18:0) [cytosol] => ADP [cytosol] + H+ [cytosol] + Phosphate [cytosol] + Phosphatidylethanolamine (dioctadecanoyl, n-C18:0) [periplasm]
   Genes: WP_039622257.1 or WP_039622684.1

99. Phosphatidylethanolamine transport via ABC system (n-C18:1, periplasm)
   ATP [cytosol] + H2O [cytosol] + Phosphatidylethanolamine (dioctadec-11-enoyl, n-C18:1) [cytosol] => ADP [cytosol] + H+ [cytosol] + Phosphate [cytosol] + Phosphatidylethanolamine (dioctadec-11-enoyl, n-C18:1) [periplasm]
   Genes: WP_039622257.1 or WP_039622684.1

100. Phosphatidylglycerol transport via ABC system (n-C12:0, periplasm)
   ATP [cytosol] + H2O [cytosol] + Phosphatidylglycerol (didodecanoyl, n-C12:0) [cytosol] => ADP [cytosol] + H+ [cytosol] + Phosphate [cytosol] + Phosphatidylglycerol (didodecanoyl, n-C12:0) [periplasm]
   Genes: WP_039622257.1

101. Phosphatidylglycerol transport via ABC system (n-C14:0, periplasm)
   ATP [cytosol] + H2O [cytosol] + Phosphatidylglycerol (ditetradecanoyl, n-C14:0) [cytosol] => ADP [cytosol] + H+ [cytosol] + Phosphate [cytosol] + Phosphatidylglycerol (ditetradecanoyl, n-C14:0) [periplasm]
   Genes: WP_039622257.1

102. Phosphatidylglycerol transport via ABC system (n-C14:1, periplasm)
   ATP [cytosol] + H2O [cytosol] + Phosphatidylglycerol (ditetradec-7-enoyl, n-C14:1) [cytosol] => ADP [cytosol] + H+ [cytosol] + Phosphate [cytosol] + Phosphatidylglycerol (ditetradec-7-enoyl, n-C14:1) [periplasm]
   Genes: WP_039622257.1

103. Phosphatidylglycerol transport via ABC system (n-C16:0, periplasm)
   ATP [cytosol] + H2O [cytosol] + Phosphatidylglycerol (dihexadecanoyl, n-C16:0) [cytosol] => ADP [cytosol] + H+ [cytosol] + Phosphate [cytosol] + Phosphatidylglycerol (dihexadecanoyl, n-C16:0) [periplasm]
   Genes: WP_039622257.1

104. Phosphatidylglycerol transport via ABC system (n-C16:1, periplasm)
   ATP [cytosol] + H2O [cytosol] + Phosphatidylglycerol (dihexadec-9-enoyl, n-C16:1) [cytosol] => ADP [cytosol] + H+ [cytosol] + Phosphate [cytosol] + Phosphatidylglycerol (dihexadec-9-enoyl, n-C16:1) [periplasm]
   Genes: WP_039622257.1

105. Phosphatidylglycerol transport via ABC system (n-C18:0, periplasm)
   ATP [cytosol] + H2O [cytosol] + Phosphatidylglycerol (dioctadecanoyl, n-C18:0) [cytosol] => ADP [cytosol] + H+ [cytosol] + Phosphate [cytosol] + Phosphatidylglycerol (dioctadecanoyl, n-C18:0) [periplasm]
   Genes: WP_039622257.1

106. Phosphatidylglycerol transport via ABC system (n-C18:1, periplasm)
   ATP [cytosol] + H2O [cytosol] + Phosphatidylglycerol (dioctadec-11-enoyl, n-C18:1) [cytosol] => ADP [cytosol] + H+ [cytosol] + Phosphate [cytosol] + Phosphatidylglycerol (dioctadec-11-enoyl, n-C18:1) [periplasm]
   Genes: WP_039622257.1

107. Phosphatidylglycerophosphate transport via ABC system (n-C12:0, periplasm)
   ATP [cytosol] + H2O [cytosol] + Phosphatidylglycerophosphate (didodecanoyl, n-C12:0) [cytosol] => ADP [cytosol] + H+ [cytosol] + Phosphate [cytosol] + Phosphatidylglycerophosphate (didodecanoyl, n-C12:0) [periplasm]
   Genes: WP_039622257.1 or WP_039622684.1

108. Phosphatidylglycerophosphate transport via ABC system (n-C14:0, periplasm)
   ATP [cytosol] + H2O [cytosol] + Phosphatidylglycerophosphate (ditetradecanoyl, n-C14:0) [cytosol] => ADP [cytosol] + H+ [cytosol] + Phosphate [cytosol] + Phosphatidylglycerophosphate (ditetradecanoyl, n-C14:0) [periplasm]
   Genes: WP_039622257.1

109. Phosphatidylglycerophosphate transport via ABC system (n-C14:1, periplasm)
   ATP [cytosol] + H2O [cytosol] + Phosphatidylglycerophosphate (ditetradec-7-enoyl, n-C14:1) [cytosol] => ADP [cytosol] + H+ [cytosol] + Phosphate [cytosol] + Phosphatidylglycerophosphate (ditetradec-7-enoyl, n-C14:1) [periplasm]
   Genes: WP_039622257.1

110. Phosphatidylglycerophosphate transport via ABC system (n-C16:0, periplasm)
   ATP [cytosol] + H2O [cytosol] + Phosphatidylglycerophosphate (dihexadecanoyl, n-C16:0) [cytosol] => ADP [cytosol] + H+ [cytosol] + Phosphate [cytosol] + Phosphatidylglycerophosphate (dihexadecanoyl, n-C16:0) [periplasm]
   Genes: WP_039622257.1 or WP_039622684.1

111. Phosphatidylglycerophosphate transport via ABC system (n-C16:1, periplasm)
   ATP [cytosol] + H2O [cytosol] + Phosphatidylglycerophosphate (dihexadec-9-enoyl, n-C16:1) [cytosol] => ADP [cytosol] + H+ [cytosol] + Phosphate [cytosol] + Phosphatidylglycerophosphate (dihexadec-9-enoyl, n-C16:1) [periplasm]
   Genes: WP_039622257.1 or WP_039622684.1

112. Phosphatidylglycerophosphate transport via ABC system (n-C18:0, periplasm)
   ATP [cytosol] + H2O [cytosol] + Phosphatidylglycerophosphate (dioctadecanoyl, n-C18:0) [cytosol] => ADP [cytosol] + H+ [cytosol] + Phosphate [cytosol] + Phosphatidylglycerophosphate (dioctadecanoyl, n-C18:0) [periplasm]
   Genes: WP_039622257.1 or WP_039622684.1

113. Phosphatidylglycerophosphate transport via ABC system (n-C18:1, periplasm)
   ATP [cytosol] + H2O [cytosol] + Phosphatidylglycerophosphate (dioctadec-11-enoyl, n-C18:1) [cytosol] => ADP [cytosol] + H+ [cytosol] + Phosphate [cytosol] + Phosphatidylglycerophosphate (dioctadec-11-enoyl, n-C18:1) [periplasm]
   Genes: WP_039622257.1 or WP_039622684.1

114. L-phenylalanine reversible transport via proton symport (periplasm)
   H+ [periplasm] + L-Phenylalanine [periplasm] <=> H+ [cytosol] + L-Phenylalanine [cytosol]
   Genes: WP_039622430.1 or WP_039624147.1

115. Na+/Propionate symporter (periplasm)
   Sodium [periplasm] + Propionate (n-C3:0) [periplasm] => Sodium [cytosol] + Propionate (n-C3:0) [cytosol]
   Genes: WP_039622035.1

116. Propanol transport in via proton symport (periplasm)
   H+ [periplasm] + 1-Propanol [periplasm] => H+ [cytosol] + 1-Propanol [cytosol]

117. 3-phenylpropionate transport via proton symport, reversible (periplasm)
   H+ [periplasm] + Phenylpropanoate [periplasm] <=> H+ [cytosol] + Phenylpropanoate [cytosol]
   Genes: WP_039622406.1

118. L-Prolinylglycine (Pro-Gly) transport via ABC system (periplasm)
   ATP [cytosol] + H2O [cytosol] + L-Prolinylglycine [periplasm] => ADP [cytosol] + H+ [cytosol] + Phosphate [cytosol] + L-Prolinylglycine [cytosol]

119. Na+/Proline-L symporter (periplasm)
   Sodium [periplasm] + L-Proline [periplasm] => Sodium [cytosol] + L-Proline [cytosol]
   Genes: WP_039622035.1

120. Putrescine transport in via proton symport
   H+ [periplasm] + Putrescine [periplasm] => H+ [cytosol] + Putrescine [cytosol]
   Genes: WP_039621470.1

121. L-serine via sodium symport (periplasm)
   Sodium [periplasm] + L-Serine [periplasm] => Sodium [cytosol] + L-Serine [cytosol]
   Genes: WP_039622265.1

122. Sulfite transport via ABC system (periplasm)
   ATP [cytosol] + H2O [cytosol] + Sulfite [periplasm] => ADP [cytosol] + H+ [cytosol] + Phosphate [cytosol] + Sulfite [cytosol]
   Genes: WP_039620022.1 and WP_039623046.1 and WP_039623047.1 and WP_039623048.1

123. Succinate transport via proton symport (2 H) (periplasm)
   2 H+ [periplasm] + Succinate [periplasm] => 2 H+ [cytosol] + Succinate [cytosol]
   Genes: WP_039622879.1

124. Sucrose transport via PEP:Pyr  (periplasm)
   Phosphoenolpyruvate [cytosol] + Sucrose [periplasm] => Pyruvate [cytosol] + Sucrose 6-phosphate [cytosol]

125. D Tartrate facilitated transport periplasm
   D-tartrate [periplasm] <=> D-tartrate [cytosol]

126. Taurine transport via ABC system (periplasm), EC 3.6.3.36
   ATP [cytosol] + H2O [cytosol] + Taurine [periplasm] => ADP [cytosol] + H+ [cytosol] + Phosphate [cytosol] + Taurine [cytosol]

127. Thiamine transport via ABC system (periplasm)
   ATP [cytosol] + H2O [cytosol] + Thiamin [periplasm] => ADP [cytosol] + H+ [cytosol] + Phosphate [cytosol] + Thiamin [cytosol]

128. Thymidine transport in via proton symport (periplasm)
   H+ [periplasm] + Thymidine [periplasm] <=> H+ [cytosol] + Thymidine [cytosol]

129. L-tryptophan reversible transport via proton symport (periplasm)
   H+ [periplasm] + L-Tryptophan [periplasm] <=> H+ [cytosol] + L-Tryptophan [cytosol]
   Genes: WP_039624147.1

130. L-tyrosine reversible transport via proton symport (periplasm)
   H+ [periplasm] + L-Tyrosine [periplasm] <=> H+ [cytosol] + L-Tyrosine [cytosol]
   Genes: WP_039622430.1 or WP_039624147.1

131. UHBZ1t LPAREN pp RPAREN
   H+ [periplasm] + 4-Hydroxybenzoate [periplasm] <=> 4-Hydroxybenzoate [cytosol] + H+ [cytosol]
   Genes: WP_039620551.1

132. Uracil transport in via proton symport (periplasm)
   H+ [periplasm] + Uracil [periplasm] => H+ [cytosol] + Uracil [cytosol]
   Genes: WP_039620452.1

133. L-valine reversible transport via proton symport (periplasm)
   H+ [periplasm] + L-Valine [periplasm] <=> H+ [cytosol] + L-Valine [cytosol]
   Genes: WP_039621827.1 and WP_039621829.1

134. Xanthine transport in via proton symport (periplasm)
   H+ [periplasm] + Xanthine [periplasm] => H+ [cytosol] + Xanthine [cytosol]
   Genes: WP_039623546.1

135. L-xylulose transport in via proton symport (periplasm)
   H+ [periplasm] + L-Xylulose [periplasm] => H+ [cytosol] + L-Xylulose [cytosol]

136. L-lysine transport in via proton symport (periplasm)
   H+ [periplasm] + L-Lysine [periplasm] => H+ [cytosol] + L-Lysine [cytosol]
   Genes: WP_039623549.1

137. L-lysine transport out via proton antiport (cytoplasm to periplasm)
   L-Lysine [cytosol] + H+ [periplasm] => H+ [cytosol] + L-Lysine [periplasm]
   Genes: WP_039623059.1

138. L-threonine efflux transport via proton antiport (periplasm)
   L-Threonine [cytosol] + H+ [periplasm] => H+ [cytosol] + L-Threonine [periplasm]
   Genes: WP_039619930.1 or WP_039621864.1

139. L-threonine  via sodium symport (periplasm)
   Sodium [periplasm] + L-Threonine [periplasm] => Sodium [cytosol] + L-Threonine [cytosol]
   Genes: WP_039622265.1